EMBL GEMs Stackebrandtia nassauensis DSM 44728: Fatty acid activation
Organism: Stackebrandtia nassauensis DSM 44728
3 reactions and 4 genes.
The model file names no subsystems; reactions are grouped by the subsystem or pathway that their identifiers have in BiGG, VMH, KEGG or MetaCyc, so a group may be only a fragment of its pathway.

1. Fatty acid  CoA ligase  hexadecanoate, EC 6.2.1.3
   ATP + CoA + Hexadecanoate (n-C16:0) → AMP + Palmitoyl-CoA (n-C16:0CoA) + Diphosphate  (cytosol)
   Genes: WP_013015823.1 or WP_013018151.1 or WP_013018232.1 or WP_013020081.1

2. Fatty acid  CoA ligase  hexadecenoate
   ATP + CoA + Hexadecenoate (n-C16:1) → AMP + Hexadecenoyl-CoA (n-C16:1CoA) + Diphosphate  (cytosol)
   Genes: WP_013015823.1 or WP_013018151.1 or WP_013018232.1

3. Fatty acid  CoA ligase  octadecenoate
   ATP + CoA + Octadecenoate (n-C18:1) → AMP + Octadecenoyl-CoA (n-C18:1CoA) + Diphosphate  (cytosol)
   Genes: WP_013015823.1 or WP_013018151.1 or WP_013018232.1